Naphthalene degradation - Xenorhabdus budapestensis
KEGG pathway xbu00626
Organism: Xenorhabdus budapestensis (Prokaryotes > Bacteria > Enterobacteria > Xenorhabdus)
Projected from a reference pathway through KEGG orthologs, so not all of it need apply to this organism.
Class: Metabolism > Xenobiotics biodegradation and metabolism

Reactions:
* 1-Hydroxymethylnaphthalene => 1-Naphthaldehyde. 1-Hydroxymethylnaphthalene + NAD+ <=> 1-Naphthaldehyde + NADH + H+ (R06917, EC 1.1.1.1). Catalysed by S-(hydroxymethyl)glutathione dehydrogenase / alcohol dehydrogenase: HGO23_05485; alcohol dehydrogenase: yiaY (HGO23_12590).
* (2-Naphthyl)methanol => 2-Naphthaldehyde. (2-Naphthyl)methanol + NAD+ <=> 2-Naphthaldehyde + NADH + H+ (R06927, EC 1.1.1.1). Catalysed by S-(hydroxymethyl)glutathione dehydrogenase / alcohol dehydrogenase: HGO23_05485; alcohol dehydrogenase: yiaY.
